A KEGG organism pathway
Organism: Nannospalax galili (Upper Galilee mountains blind mole rat) (Eukaryotes > Animals > Mammals > Rodents)
Projected from a reference pathway through KEGG orthologs, so not all of it need apply to this organism.

Reaction sequence 1:
1) Acyl-CoA + Acetyl-CoA => 3-Oxoacyl-CoA. Acyl-CoA + Acetyl-CoA <=> CoA + 3-Oxoacyl-CoA (R00391, EC 2.3.1.16). Catalysed by acetyl-CoA acyltransferase 2: Acaa2 (103724572); acetyl-CoA acyltransferase: Hadhb (103735656).
2) 3-Oxoacyl-CoA <=> (3S)-3-Hydroxyacyl-CoA. (3S)-3-Hydroxyacyl-CoA + NAD+ <=> 3-Oxoacyl-CoA + NADH + H+ (R01778, EC 1.1.1.211, 1.1.1.35). Catalysed by 3-hydroxyacyl-CoA dehydrogenase: Hadh (103742549); enoyl-CoA hydratase / long-chain 3-hydroxyacyl-CoA dehydrogenase: Hadha (103735655).
3) (3S)-3-Hydroxyacyl-CoA <=> trans-2,3-Dehydroacyl-CoA. (3S)-3-Hydroxyacyl-CoA <=> trans-2,3-Dehydroacyl-CoA + H2O (R02685, EC 4.2.1.17). Catalysed by enoyl-CoA hydratase: Echs1 (103725841); enoyl-CoA hydratase / long-chain 3-hydroxyacyl-CoA dehydrogenase: Hadha.
4) trans-2,3-Dehydroacyl-CoA => Acyl-CoA. Acyl-CoA + NADP+ <=> trans-2,3-Dehydroacyl-CoA + NADPH + H+ (R07162, EC 1.3.1.38). Catalysed by mitochondrial enoyl-[acyl-carrier protein] reductase / trans-2-enoyl-CoA reductase: Mecr (103745905).
5) From the substrate of step 1: Butanoyl-CoA + Acetyl-CoA => 3-Oxohexanoyl-CoA. Acetyl-CoA + Butanoyl-CoA <=> CoA + 3-Oxohexanoyl-CoA (R01177, EC 2.3.1.16). Catalysed by acetyl-CoA acyltransferase 2: Acaa2; acetyl-CoA acyltransferase: Hadhb.
6) 3-Oxohexanoyl-CoA <=> (S)-Hydroxyhexanoyl-CoA. (S)-Hydroxyhexanoyl-CoA + NAD+ <=> 3-Oxohexanoyl-CoA + NADH + H+ (R04748, EC 1.1.1.211, 1.1.1.35). Catalysed by 3-hydroxyacyl-CoA dehydrogenase: Hadh; enoyl-CoA hydratase / long-chain 3-hydroxyacyl-CoA dehydrogenase: Hadha.
7) (S)-Hydroxyhexanoyl-CoA <=> trans-Hex-2-enoyl-CoA. (S)-Hydroxyhexanoyl-CoA <=> trans-Hex-2-enoyl-CoA + H2O (R04749, EC 4.2.1.17). Catalysed by enoyl-CoA hydratase: Echs1; enoyl-CoA hydratase / long-chain 3-hydroxyacyl-CoA dehydrogenase: Hadha.
8) trans-Hex-2-enoyl-CoA => Hexanoyl-CoA. trans-Hex-2-enoyl-CoA + NADPH + H+ <=> Hexanoyl-CoA + NADP+ (R06985, EC 1.3.1.38). Catalysed by mitochondrial enoyl-[acyl-carrier protein] reductase / trans-2-enoyl-CoA reductase: Mecr.
9) Hexanoyl-CoA + Acetyl-CoA => 3-Oxooctanoyl-CoA. Hexanoyl-CoA + Acetyl-CoA <=> CoA + 3-Oxooctanoyl-CoA (R04747, EC 2.3.1.16). Catalysed by acetyl-CoA acyltransferase 2: Acaa2; acetyl-CoA acyltransferase: Hadhb.
10) 3-Oxooctanoyl-CoA <=> (S)-3-Hydroxyoctanoyl-CoA. (S)-3-Hydroxyoctanoyl-CoA + NAD+ <=> 3-Oxooctanoyl-CoA + NADH + H+ (R04745, EC 1.1.1.211, 1.1.1.35). Catalysed by 3-hydroxyacyl-CoA dehydrogenase: Hadh; enoyl-CoA hydratase / long-chain 3-hydroxyacyl-CoA dehydrogenase: Hadha.
11) (S)-3-Hydroxyoctanoyl-CoA <=> trans-Oct-2-enoyl-CoA. (S)-3-Hydroxyoctanoyl-CoA <=> trans-Oct-2-enoyl-CoA + H2O (R04746, EC 4.2.1.17). Catalysed by enoyl-CoA hydratase: Echs1; enoyl-CoA hydratase / long-chain 3-hydroxyacyl-CoA dehydrogenase: Hadha.
12) trans-Oct-2-enoyl-CoA => Octanoyl-CoA. Octanoyl-CoA + NADP+ <=> trans-Oct-2-enoyl-CoA + NADPH + H+ (R03776, EC 1.3.1.38). Catalysed by mitochondrial enoyl-[acyl-carrier protein] reductase / trans-2-enoyl-CoA reductase: Mecr.
13) Octanoyl-CoA + Acetyl-CoA => 3-Oxodecanoyl-CoA. Octanoyl-CoA + Acetyl-CoA <=> CoA + 3-Oxodecanoyl-CoA (R03778, EC 2.3.1.16). Catalysed by acetyl-CoA acyltransferase 2: Acaa2; acetyl-CoA acyltransferase: Hadhb.
14) 3-Oxodecanoyl-CoA <=> (S)-Hydroxydecanoyl-CoA. (S)-Hydroxydecanoyl-CoA + NAD+ <=> 3-Oxodecanoyl-CoA + NADH + H+ (R04743, EC 1.1.1.211, 1.1.1.35). Catalysed by 3-hydroxyacyl-CoA dehydrogenase: Hadh; enoyl-CoA hydratase / long-chain 3-hydroxyacyl-CoA dehydrogenase: Hadha.
15) (S)-Hydroxydecanoyl-CoA <=> trans-Dec-2-enoyl-CoA. (S)-Hydroxydecanoyl-CoA <=> trans-Dec-2-enoyl-CoA + H2O (R04744, EC 4.2.1.17). Catalysed by enoyl-CoA hydratase: Echs1; enoyl-CoA hydratase / long-chain 3-hydroxyacyl-CoA dehydrogenase: Hadha.
16) trans-Dec-2-enoyl-CoA => Decanoyl-CoA. Decanoyl-CoA + NADP+ <=> trans-Dec-2-enoyl-CoA + NADPH + H+ (R04753, EC 1.3.1.38). Catalysed by mitochondrial enoyl-[acyl-carrier protein] reductase / trans-2-enoyl-CoA reductase: Mecr.
17) Decanoyl-CoA + Acetyl-CoA => 3-Oxododecanoyl-CoA. Decanoyl-CoA + Acetyl-CoA <=> CoA + 3-Oxododecanoyl-CoA (R04742, EC 2.3.1.16). Catalysed by acetyl-CoA acyltransferase 2: Acaa2; acetyl-CoA acyltransferase: Hadhb.
18) 3-Oxododecanoyl-CoA <=> (S)-3-Hydroxydodecanoyl-CoA. (S)-3-Hydroxydodecanoyl-CoA + NAD+ <=> 3-Oxododecanoyl-CoA + NADH + H+ (R04741, EC 1.1.1.211, 1.1.1.35). Catalysed by 3-hydroxyacyl-CoA dehydrogenase: Hadh; enoyl-CoA hydratase / long-chain 3-hydroxyacyl-CoA dehydrogenase: Hadha.
19) (S)-3-Hydroxydodecanoyl-CoA <=> 2-trans-Dodecenoyl-CoA. (S)-3-Hydroxydodecanoyl-CoA <=> 2-trans-Dodecenoyl-CoA + H2O (R04170, EC 4.2.1.17). Catalysed by enoyl-CoA hydratase: Echs1; enoyl-CoA hydratase / long-chain 3-hydroxyacyl-CoA dehydrogenase: Hadha.
20) 2-trans-Dodecenoyl-CoA => Lauroyl-CoA. Lauroyl-CoA + NADP+ <=> 2-trans-Dodecenoyl-CoA + NADPH + H+ (R03856, EC 1.3.1.38). Catalysed by mitochondrial enoyl-[acyl-carrier protein] reductase / trans-2-enoyl-CoA reductase: Mecr.
21) Lauroyl-CoA + Acetyl-CoA => 3-Oxotetradecanoyl-CoA. Lauroyl-CoA + Acetyl-CoA <=> CoA + 3-Oxotetradecanoyl-CoA (R03858, EC 2.3.1.16). Catalysed by acetyl-CoA acyltransferase 2: Acaa2; acetyl-CoA acyltransferase: Hadhb.
22) 3-Oxotetradecanoyl-CoA <=> (S)-3-Hydroxytetradecanoyl-CoA. (S)-3-Hydroxytetradecanoyl-CoA + NAD+ <=> 3-Oxotetradecanoyl-CoA + NADH (R04739, EC 1.1.1.211, 1.1.1.35). Catalysed by 3-hydroxyacyl-CoA dehydrogenase: Hadh; enoyl-CoA hydratase / long-chain 3-hydroxyacyl-CoA dehydrogenase: Hadha.
23) (S)-3-Hydroxytetradecanoyl-CoA <=> trans-Tetradec-2-enoyl-CoA. (S)-3-Hydroxytetradecanoyl-CoA <=> trans-Tetradec-2-enoyl-CoA + H2O (R04740, EC 4.2.1.17). Catalysed by enoyl-CoA hydratase: Echs1; enoyl-CoA hydratase / long-chain 3-hydroxyacyl-CoA dehydrogenase: Hadha.
24) trans-Tetradec-2-enoyl-CoA => Tetradecanoyl-CoA. Tetradecanoyl-CoA + NADP+ <=> trans-Tetradec-2-enoyl-CoA + NADPH + H+ (R03989, EC 1.3.1.38). Catalysed by mitochondrial enoyl-[acyl-carrier protein] reductase / trans-2-enoyl-CoA reductase: Mecr.
25) Tetradecanoyl-CoA + Acetyl-CoA => 3-Oxopalmitoyl-CoA. Tetradecanoyl-CoA + Acetyl-CoA <=> CoA + 3-Oxopalmitoyl-CoA (R03991, EC 2.3.1.16). Catalysed by acetyl-CoA acyltransferase 2: Acaa2; acetyl-CoA acyltransferase: Hadhb.
26) 3-Oxopalmitoyl-CoA <=> (S)-3-Hydroxyhexadecanoyl-CoA. (S)-3-Hydroxyhexadecanoyl-CoA + NAD+ <=> 3-Oxopalmitoyl-CoA + NADH + H+ (R04737, EC 1.1.1.211, 1.1.1.35). Catalysed by 3-hydroxyacyl-CoA dehydrogenase: Hadh; enoyl-CoA hydratase / long-chain 3-hydroxyacyl-CoA dehydrogenase: Hadha.
27) (S)-3-Hydroxyhexadecanoyl-CoA <=> trans-Hexadec-2-enoyl-CoA. (S)-3-Hydroxyhexadecanoyl-CoA <=> trans-Hexadec-2-enoyl-CoA + H2O (R04738, EC 4.2.1.17). Catalysed by enoyl-CoA hydratase: Echs1; enoyl-CoA hydratase / long-chain 3-hydroxyacyl-CoA dehydrogenase: Hadha.
28) trans-Hexadec-2-enoyl-CoA => Palmitoyl-CoA. Palmitoyl-CoA + NADP+ <=> trans-Hexadec-2-enoyl-CoA + NADPH + H+ (R01278, EC 1.3.1.38). Catalysed by mitochondrial enoyl-[acyl-carrier protein] reductase / trans-2-enoyl-CoA reductase: Mecr.

Further reactions:
Palmitoyl-CoA => Hexadecanoic acid. Palmitoyl-CoA + H2O <=> CoA + Hexadecanoic acid (R01274, EC 3.1.2.2, 3.1.2.22). Catalysed by acyl-coenzyme A thioesterase 1/2/4: 103747382, 103747383, 103747384, 103747385; palmitoyl-protein thioesterase: Ppt2 (103724411), Ppt1 (103735139); acyl-coenzyme A thioesterase 7: Acot7 (103725124).
Malonyl-CoA + Very-long-chain acyl-CoA => Very-long-chain 3-oxoacyl-CoA. Very-long-chain acyl-CoA + Malonyl-CoA <=> Very-long-chain 3-oxoacyl-CoA + CO2 + CoA (R10825, EC 2.3.1.199). Catalysed by elongation of very long chain fatty acids protein 6: Elovl6 (103742388); elongation of very long chain fatty acids protein 2: Elovl2 (103732892); elongation of very long chain fatty acids protein 5: Elovl5 (103736929); elongation of very long chain fatty acids protein 1: Elovl1 (103743853); elongation of very long chain fatty acids protein 3: Elovl3 (103744016); elongation of very long chain fatty acids protein 4: Elovl4 (103729172); elongation of very long chain fatty acids protein 7: Elovl7 (103724484).
Very-long-chain 3-oxoacyl-CoA => Very-long-chain (3R)-3-hydroxyacyl-CoA. Very-long-chain (3R)-3-hydroxyacyl-CoA + NADP+ <=> Very-long-chain 3-oxoacyl-CoA + NADPH + H+ (R10826, EC 1.1.1.330). Catalysed by 17beta-estradiol 17-dehydrogenase / very-long-chain 3-oxoacyl-CoA reductase: Hsd17b12 (103746669).
Very-long-chain (3R)-3-hydroxyacyl-CoA => Very-long-chain trans-2,3-dehydroacyl-CoA. Very-long-chain (3R)-3-hydroxyacyl-CoA <=> Very-long-chain trans-2,3-dehydroacyl-CoA + H2O (R10827, EC 4.2.1.134). Catalysed by very-long-chain (3R)-3-hydroxyacyl-CoA dehydratase: Hacd1 (103734827), Hacd3 (103736789), Hacd2 (103741991), Hacd4 (103743953).
Very-long-chain trans-2,3-dehydroacyl-CoA => Long-chain acyl-CoA. Very-long-chain acyl-CoA + NADP+ <=> Very-long-chain trans-2,3-dehydroacyl-CoA + NADPH + H+ (R10828, EC 1.3.1.93). Catalysed by very-long-chain enoyl-CoA reductase: Tecr (103751841).
Long-chain acyl-CoA => Long-chain fatty acid. Long-chain acyl-CoA + H2O <=> Long-chain fatty acid + CoA (R09450, EC 3.1.2.2). Catalysed by acyl-coenzyme A thioesterase 1/2/4: 103747382, 103747383, 103747384, 103747385; acyl-coenzyme A thioesterase THEM4: Them4 (103730047); acyl-coenzyme A thioesterase 7: Acot7; acyl-coenzyme A thioesterase THEM5: Them5 (103730048); acyl-coenzyme A thioesterase MBLAC2: Mblac2 (103731032).

Name of this pathway: Fatty acid elongation - Nannospalax galili (Upper Galilee mountains blind mole rat)
KEGG pathway ngi00062
Class: Metabolism > Lipid metabolism

Modules complete in this genome:
Fatty acid elongation in endoplasmic reticulum (M00415)
Fatty acid elongation in mitochondria (M00085)
